Organism: Mycobacterium parmense. Proteins placed by automatic annotation (unreviewed entries).

Sub-pathway: prephenate from chorismate
Step 1 of 1: chorismate mutase (EC 5.4.99.5). Genes: MPRM_13250 (A0A7I7YSB8)
  chorismate = prephenate [RHEA:13897]

Pathway: prephenate biosynthesis (metabolic intermediate biosynthesis) in Mycobacterium parmense.
